A KEGG organism pathway
Organism: Pantoea jilinensis (Prokaryotes > Bacteria > Enterobacteria > Pantoea)
The steps and any description are KEGG's general ones. This genome's genes are matched to them by orthology.
Only part of this genome's gene assignments is listed here.

[Genes]
  ligB (KTJ90_00500): DNA ligase (NAD+) [K01972; EC 6.5.1.2]
  ligA (KTJ90_05435): DNA ligase (NAD+) [K01972; EC 6.5.1.2]
  polA (KTJ90_00405): DNA polymerase I [K02335; EC 2.7.7.7]
  uvrD (KTJ90_18240): ATP-dependent DNA helicase UvrD/PcrA/SRS2 [K03657; EC 5.6.2.4]
  uvrB (KTJ90_13435): excinuclease ABC subunit B [K03702]
  uvrC (KTJ90_12395): excinuclease ABC subunit C [K03703]
  mfd (KTJ90_11905): transcription-repair coupling factor (superfamily II helicase) [K03723; EC 5.6.2.4]

This pathway is Nucleotide excision repair - Pantoea jilinensis.
KEGG pathway pji03420
Class: Genetic Information Processing > Replication and repair
